# Amino acid metabolism > degradation > branched-chain amino acid > branched-chain alpha-keto acid dehydrogenase complex > E1 2-oxoisovalerate dehydrogenase subcomplex

Organism: Amborella trichopoda
Source: MapMan bin assignment (PLAZA 5.0)

Amino acid metabolism > degradation > branched-chain amino acid > branched-chain alpha-keto acid dehydrogenase complex > E1 2-oxoisovalerate dehydrogenase subcomplex > subunit alpha (1):
ATR0584G022

Amino acid metabolism > degradation > branched-chain amino acid > branched-chain alpha-keto acid dehydrogenase complex > E1 2-oxoisovalerate dehydrogenase subcomplex > subunit beta (1):
ATR0697G274

Identifier: 4.2.7.2.1
Parent bin: Amino acid metabolism > degradation > branched-chain amino acid > branched-chain alpha-keto acid dehydrogenase complex
Child terms with annotated genes: Amino acid metabolism > degradation > branched-chain amino acid > branched-chain alpha-keto acid dehydrogenase complex > E1 2-oxoisovalerate dehydrogenase subcomplex > subunit alpha (1); Amino acid metabolism > degradation > branched-chain amino acid > branched-chain alpha-keto acid dehydrogenase complex > E1 2-oxoisovalerate dehydrogenase subcomplex > subunit beta (1)
